Galactose metabolism in Paracoccus shanxieyensis

Class: Carbohydrate metabolism. Proteins placed by automatic annotation (unreviewed entries).

Member: UDP-glucose 4-epimerase (EC 5.1.3.2). Genes: galE (GL284_00780, A0A6L6IT52)
  UDP-alpha-D-glucose = UDP-alpha-D-galactose [RHEA:22168]
